Biotin biosynthesis in Shouchella lonarensis

Class: Cofactor biosynthesis. Proteins placed by automatic annotation (unreviewed entries).

Sub-pathway: 7,8-diaminononanoate from 8-amino-7-oxononanoate (SAM route)
Step 1 of 1: adenosylmethionine--8-amino-7-oxononanoate transaminase (EC 2.6.1.62). Genes: bioA (SAMN05421737_104172, A0A1G6HTD9)
  (8S)-8-amino-7-oxononanoate + S-adenosyl-L-methionine = S-adenosyl-4-methylsulfanyl-2-oxobutanoate + (7R,8S)-7,8-diammoniononanoate [RHEA:16861]

Sub-pathway: biotin from 7,8-diaminononanoate
Step 1 of 2: dethiobiotin synthase (EC 6.3.3.3). Genes: bioD (SAMN05421737_104170, A0A1G6HVF6)
  (7R,8S)-7,8-diammoniononanoate + CO2 + ATP = (4R,5S)-dethiobiotin + ADP + phosphate + 3 H(+) [RHEA:15805]
  (7R,8S)-8-amino-7-(carboxyamino)nonanoate + ATP = (4R,5S)-dethiobiotin + ADP + phosphate + H(+) [RHEA:63684]
Step 2 of 2: biotin synthase (EC 2.8.1.6). Genes: bioB (SAMN05421737_104169, A0A1G6HVC7)
  (4R,5S)-dethiobiotin + (sulfur carrier)-SH + 2 reduced [2Fe-2S]-[ferredoxin] + 2 S-adenosyl-L-methionine = (sulfur carrier)-H + biotin + 2 5'-deoxyadenosine + 2 L-methionine + 2 oxidized [2Fe-2S]-[ferredoxin] [RHEA:22060]

Not placed at a step:
Member: 8-amino-7-oxononanoate synthase (EC 2.3.1.47). Genes: SAMN05421737_104171 (A0A1G6HTK3)
  6-carboxyhexanoyl-[ACP] + L-alanine + H(+) = (8S)-8-amino-7-oxononanoate + holo-[ACP] + CO2 [RHEA:42288]
